Sulfoquinovose metabolism - Paracoccus albus
KEGG pathway pals00566
Organism: Paracoccus albus (Prokaryotes > Bacteria > Alphaproteobacteria > Paracoccus)
Projected from a reference pathway through KEGG orthologs, so not all of it need apply to this organism.
Only part of this genome's gene assignments is listed here.

## Reactions
- UDP-glucose => UDP-6-sulfoquinovose. UDP-glucose + Sulfite <=> UDP-6-sulfoquinovose + H2O (R05775, EC 3.13.1.1). Catalysed by UDP-sulfoquinovose synthase: PAF20_05310.
- (2R)-3-Sulfolactate <=> 3-Sulfopyruvate. (2R)-3-Sulfolactate + NAD+ <=> 3-Sulfopyruvate + NADH + H+ (R07136, EC 1.1.1.37). Catalysed by malate dehydrogenase: mdh (PAF20_03225).
